A KEGG organism pathway
Organism: Anaerobacillus isosaccharinicus (Prokaryotes > Bacteria > Bacilli > Anaerobacillus)
Derived from the reference map by orthology, which does not show that the pathway is active here.

Reaction sequence 1:
(1) Phosphatidate => CDP-diacylglycerol. CTP + Phosphatidate <=> Diphosphate + CDP-diacylglycerol (R01799, EC 2.7.7.41). Catalysed by phosphatidate cytidylyltransferase: AWH56_017495.
(2) CDP-diacylglycerol => Phosphatidylserine. CDP-diacylglycerol + L-Serine <=> CMP + Phosphatidylserine (R01800, EC 2.7.8.8). Catalysed by CDP-diacylglycerol---serine O-phosphatidyltransferase: pssA (AWH56_000615), pssA (AWH56_003685).
(3) Phosphatidylserine => Phosphatidylethanolamine. Phosphatidylserine <=> Phosphatidylethanolamine + CO2 (R02055, EC 4.1.1.65). Catalysed by phosphatidylserine decarboxylase: AWH56_000610.

Further reactions:
* 1,2-Diacyl-sn-glycerol => Phosphatidate. ATP + 1,2-Diacyl-sn-glycerol <=> ADP + Phosphatidate (R02240, EC 2.7.1.107). Catalysed by diacylglycerol kinase (ATP): AWH56_010020, AWH56_024455.
* sn-Glycero-3-phosphocholine => sn-Glycerol 3-phosphate + Choline. sn-Glycero-3-phosphocholine + H2O <=> Choline + sn-Glycerol 3-phosphate (R01030, EC 3.1.4.46). Catalysed by glycerophosphoryl diester phosphodiesterase: AWH56_019530, AWH56_020920.
* sn-Glycerol 3-phosphate <=> Glycerone phosphate. sn-Glycerol 3-phosphate + NAD+ <=> Glycerone phosphate + NADH + H+ (R00842, EC 1.1.1.94). Catalysed by glycerol-3-phosphate dehydrogenase (NAD(P)+): AWH56_024960.
* 1-Acyl-sn-glycerol 3-phosphate => Phosphatidate. Phosphatidate + CoA <=> 1-Acyl-sn-glycerol 3-phosphate + Acyl-CoA (R02241, EC 2.3.1.51). Catalysed by 1-acyl-sn-glycerol-3-phosphate acyltransferase: AWH56_010400, AWH56_022770, AWH56_024995.
* Glycerone phosphate => sn-Glycerol 1-phosphate. sn-Glycerol 1-phosphate + NAD+ <=> Glycerone phosphate + NADH + H+ (R05679, EC 1.1.1.261). Catalysed by glycerol-1-phosphate dehydrogenase [NAD(P)+]: AWH56_023360.
* sn-Glycerol 1-phosphate => Heptaprenylglyceryl phosphate. sn-Glycerol 1-phosphate + all-trans-Heptaprenyl diphosphate <=> Heptaprenylglyceryl phosphate + Diphosphate (R12699, EC 2.5.1.-). Catalysed by heptaprenylglyceryl phosphate synthase: AWH56_009945.
* Heptaprenylglycerol => Diacetylheptaprenylglycerol. Heptaprenylglycerol + 2 Acetyl-CoA <=> Diacetylheptaprenylglycerol + 2 CoA (R12701, EC 2.3.1.-). Catalysed by heptaprenylglycerol acetyltransferase: AWH56_004765.
* Glycerone phosphate => sn-Glycerol 1-phosphate. sn-Glycerol 1-phosphate + NADP+ <=> Glycerone phosphate + NADPH + H+ (R05680, EC 1.1.1.261). Catalysed by glycerol-1-phosphate dehydrogenase [NAD(P)+]: AWH56_023360.
* sn-Glycerol 3-phosphate <=> Glycerone phosphate. sn-Glycerol 3-phosphate + NADP+ <=> Glycerone phosphate + NADPH + H+ (R00844, EC 1.1.1.94). Catalysed by glycerol-3-phosphate dehydrogenase (NAD(P)+): AWH56_024960.
* sn-Glycerol 3-phosphate <=> Glycerone phosphate. sn-Glycerol 3-phosphate + FAD <=> Glycerone phosphate + FADH2 (R00848, EC 1.1.5.3). Catalysed by glycerol-3-phosphate dehydrogenase: AWH56_002215.
* sn-Glycerol 3-phosphate => 1-Acyl-sn-glycerol 3-phosphate. Acyl phosphate + sn-Glycerol 3-phosphate <=> 1-Acyl-sn-glycerol 3-phosphate + Orthophosphate (R12241, EC 2.3.1.275). Catalysed by acyl phosphate:glycerol-3-phosphate acyltransferase: AWH56_005280, plsY (AWH56_022485), plsY (AWH56_024965).
* sn-Glycero-3-phosphoethanolamine => Ethanolamine + sn-Glycerol 3-phosphate. sn-Glycero-3-phosphoethanolamine + H2O <=> Ethanolamine + sn-Glycerol 3-phosphate (R01470, EC 3.1.4.46). Catalysed by glycerophosphoryl diester phosphodiesterase: AWH56_019530, AWH56_020920.
* CDP-diacylglycerol => Phosphatidylglycerophosphate. CDP-diacylglycerol + sn-Glycerol 3-phosphate <=> CMP + Phosphatidylglycerophosphate (R01801, EC 2.7.8.5). Catalysed by CDP-diacylglycerol---glycerol-3-phosphate 3-phosphatidyltransferase: pgsA (AWH56_017680).
* Phosphatidylglycerophosphate => Phosphatidylglycerol. Phosphatidylglycerophosphate + H2O <=> Phosphatidylglycerol + Orthophosphate (R02029, EC 3.1.3.27). Catalysed by phosphatidylglycerophosphatase: AWH56_002310.
* Phosphatidylglycerol => Cardiolipin. 2 Phosphatidylglycerol <=> Cardiolipin + Glycerol (R07390, EC 2.7.8.-). Catalysed by cardiolipin synthase A/B: cls (AWH56_006485), cls (AWH56_015735).

Other genes on the map:
* AWH56_013490: lysophospholipase [K01048; EC 3.1.1.5]

Name of this pathway: Glycerophospholipid metabolism - Anaerobacillus isosaccharinicus
KEGG pathway aia00564
Class: Metabolism > Lipid metabolism

Modules complete in this genome:
* Phosphatidylethanolamine (PE) biosynthesis, PA => PS => PE (M00093)
